Phenylalanine metabolism - Streptomyces paludis
KEGG pathway spad00360
Organism: Streptomyces paludis (Prokaryotes > Bacteria > Actinomycetota > Streptomyces)
Projected from a reference pathway through KEGG orthologs, so not all of it need apply to this organism.
Only part of this genome's gene assignments is listed here.
Class: Metabolism > Amino acid metabolism

[Phenylacetate degradation, phenylaxetate => acetyl-CoA/succinyl-CoA (module M00878, partly present)]
(1) Phenylacetic acid => Phenylacetyl-CoA. ATP + Phenylacetic acid + CoA <=> AMP + Diphosphate + Phenylacetyl-CoA (R02539, EC 6.2.1.30). Catalysed by phenylacetate-CoA ligase: paaF (DVK44_00010).
(2) Phenylacetyl-CoA => 2-(1,2-Epoxy-1,2-dihydrophenyl)acetyl-CoA. Phenylacetyl-CoA + Oxygen + NADPH + H+ <=> 2-(1,2-Epoxy-1,2-dihydrophenyl)acetyl-CoA + H2O + NADP+ (R09838, EC 1.14.13.149). Catalysed by ring-1,2-phenylacetyl-CoA epoxidase subunit PaaA: DVK44_15970; ring-1,2-phenylacetyl-CoA epoxidase subunit PaaB: DVK44_15965; ring-1,2-phenylacetyl-CoA epoxidase subunit PaaC: paaI (DVK44_15960); ring-1,2-phenylacetyl-CoA epoxidase subunit PaaD: paaJ (DVK44_15955).
(3) 2-(1,2-Epoxy-1,2-dihydrophenyl)acetyl-CoA <=> 2-Oxepin-2(3H)-ylideneacetyl-CoA (R09837, EC 5.3.3.18). Catalysed by 2-(1,2-epoxy-1,2-dihydrophenyl)acetyl-CoA isomerase: DVK44_23245.
(4) 2-Oxepin-2(3H)-ylideneacetyl-CoA => 3-Oxo-5,6-dehydrosuberyl-CoA semialdehyde. Reaction R09836.
(5) 3-Oxo-5,6-dehydrosuberyl-CoA semialdehyde => 3-Oxo-5,6-dehydrosuberyl-CoA. Reaction R09820.
(6) 3-Oxo-5,6-dehydrosuberyl-CoA => 5-Carboxy-2-pentenoyl-CoA. 3-Oxo-5,6-dehydrosuberyl-CoA + CoA <=> 5-Carboxy-2-pentenoyl-CoA + Acetyl-CoA (R09839, EC 2.3.1.223). Catalysed by 2-(1,2-epoxy-1,2-dihydrophenyl)acetyl-CoA isomerase: DVK44_23245.
(7) 5-Carboxy-2-pentenoyl-CoA => (3S)-3-Hydroxyadipyl-CoA. 5-Carboxy-2-pentenoyl-CoA + H2O <=> (3S)-3-Hydroxyadipyl-CoA (R06942, EC 4.2.1.17). Catalysed by enoyl-CoA hydratase: DVK44_25150.
(8) (3S)-3-Hydroxyadipyl-CoA => 3-Oxoadipyl-CoA. (3S)-3-Hydroxyadipyl-CoA + NAD+ <=> 3-Oxoadipyl-CoA + NADH + H+ (R06941, EC 1.1.1.157). Catalysed by 3-hydroxybutyryl-CoA dehydrogenase: DVK44_03845, DVK44_15995, DVK44_24585, DVK44_29760.
(9) 3-Oxoadipyl-CoA => Succinyl-CoA. Reaction R00829.

[Further reactions]
- trans-Cinnamate => cis-3-(3-Carboxyethenyl)-3,5-cyclohexadiene-1,2-diol. trans-Cinnamate + Oxygen + NADH + H+ <=> cis-3-(3-Carboxyethenyl)-3,5-cyclohexadiene-1,2-diol + NAD+ (R06783, EC 1.14.12.19). Catalysed by 3-phenylpropionate/trans-cinnamate dioxygenase ferredoxin reductase component: DVK44_06475, DVK44_08405; 3-phenylpropionate/trans-cinnamate dioxygenase ferredoxin component: DVK44_05575.
- trans-3-Hydroxycinnamate => trans-2,3-Dihydroxycinnamate. trans-3-Hydroxycinnamate + Oxygen + NADH + H+ <=> trans-2,3-Dihydroxycinnamate + H2O + NAD+ (R06787, EC 1.14.13.127). Catalysed by 3-(3-hydroxy-phenyl)propionate hydroxylase: DVK44_26575, DVK44_32550.
- 3-(3-Hydroxyphenyl)propanoic acid => 3-(2,3-Dihydroxyphenyl)propanoate. 3-(3-Hydroxyphenyl)propanoic acid + Oxygen + NADH + H+ <=> 3-(2,3-Dihydroxyphenyl)propanoate + H2O + NAD+ (R06786, EC 1.14.13.127). Catalysed by 3-(3-hydroxy-phenyl)propionate hydroxylase: DVK44_26575, DVK44_32550.
- Phenylpropanoate => cis-3-(Carboxy-ethyl)-3,5-cyclo-hexadiene-1,2-diol. Phenylpropanoate + Oxygen + NADH + H+ <=> cis-3-(Carboxy-ethyl)-3,5-cyclo-hexadiene-1,2-diol + NAD+ (R06782, EC 1.14.12.19). Catalysed by 3-phenylpropionate/trans-cinnamate dioxygenase ferredoxin reductase component: DVK44_06475, DVK44_08405; 3-phenylpropionate/trans-cinnamate dioxygenase ferredoxin component: DVK44_05575.
- Phenylpyruvate <=> L-Phenylalanine. L-Phenylalanine + 2-Oxoglutarate <=> Phenylpyruvate + L-Glutamate (R00694, EC 2.6.1.1, 2.6.1.9). Catalysed by aspartate aminotransferase: DVK44_09670, DVK44_12170, DVK44_27570; histidinol-phosphate aminotransferase: DVK44_05305, DVK44_06180, hisC (DVK44_15290).
- Phenylpyruvate => 2-Hydroxyphenylacetate. Phenylpyruvate + Oxygen <=> 2-Hydroxyphenylacetate + CO2 (R01372, EC 1.13.11.27). Catalysed by 4-hydroxyphenylpyruvate dioxygenase: hppD (DVK44_10630).
- Phenylacetaldehyde <=> Phenylacetic acid. Phenylacetaldehyde + NAD+ + H2O <=> Phenylacetic acid + NADH + H+ (R02536, EC 1.2.1.39). Catalysed by phenylacetaldehyde dehydrogenase: DVK44_00565.
- 2-Phenylacetamide => Phenylacetic acid. 2-Phenylacetamide + H2O <=> Phenylacetic acid + Ammonia (R02540, EC 3.5.1.4). Catalysed by amidase: DVK44_33635, DVK44_33640, DVK44_34710.
- L-Phenylalanine => 2-Phenylacetamide. L-Phenylalanine + Oxygen <=> 2-Phenylacetamide + CO2 (R00698, EC 1.11.1.21). Catalysed by catalase-peroxidase: katG (DVK44_17790).
- L-Phenylalanine => Phenethylamine. L-Phenylalanine <=> Phenethylamine + CO2 (R00699, EC 4.1.1.28). Catalysed by aromatic-L-amino-acid/L-tryptophan decarboxylase: DVK44_29255.
- Phenethylamine <=> Phenylacetaldehyde. Phenethylamine + Oxygen + H2O <=> Phenylacetaldehyde + Ammonia + Hydrogen peroxide (R02613, EC 1.4.3.21, 1.4.3.4). Catalysed by monoamine oxidase: DVK44_05875; primary-amine oxidase: DVK44_00550.
- Phenylethyl alcohol <=> Phenylacetaldehyde. Phenylethyl alcohol + NAD+ <=> Phenylacetaldehyde + NADH + H+ (R02611, EC 1.1.1.90). Catalysed by aryl-alcohol dehydrogenase: DVK44_36005.
